Organism: Quercus lobata
Source: MapMan bin assignment (PLAZA 5.0)

Genes assigned to this bin (4):
ARLA1D, QL02p058443, QL10p014264, QL11p030368

MapMan bin: External stimuli response > virus > tobamovirus multiplication > small GTPase (ARL8)
Identifier: 26.11.2.4
Parent bin: External stimuli response > virus > tobamovirus multiplication
